Butirosin and neomycin biosynthesis in Luoshenia tenuis
Subsystem of 2763654.3 (emmamglass/ProbioticsAndWomensHealth), a genome-scale metabolic model of Luoshenia tenuis. It holds 3 reactions and 7 genes.
The model file names no subsystems; reactions are grouped by the subsystem or pathway that their identifiers have in BiGG, VMH, KEGG or MetaCyc, so a group may be only a fragment of its pathway.
Identifiers like vvy:VVA0228 are KEGG genes, often of other species, which seem to stand in for this genome's matching genes.

1. R08911, EC 5.1.3.-
   Butirosin B ⇌ Butirosin A  (cytosol)
   Genes: ag:BAE07070

2. FMN reductase, EC 1.5.1.-, 1.5.1.29, 1.5.1.38
   NADPH + FMN + H+ ⇌ NADP + FMNH2  (cytosol)
   Genes: vvy:VVA0228 or aaxa:NCTC10138_00817 or gtk:GT3570_07960 or plut:EI981_02970 or fpa:FPR_06350 or ldb:Ldb1039

3. FMNH2:NAD+ oxidoreductase, EC 1.5.1.-, 1.5.1.29, 1.5.1.39
   NAD + FMNH2 ⇌ NADH + FMN + H+  (cytosol)
   Genes: fpa:FPR_06350